Protein neddylation in Aspergillus sclerotialis

Class: Protein modification. Proteins placed by automatic annotation (unreviewed entries).

Other members. Genes: PHISCL_05188 (A0A3A2ZHF0), PHISCL_01477 (A0A3A2ZSV9)
